A KEGG organism pathway
Organism: Latilactobacillus graminis (Prokaryotes > Bacteria > Bacilli > Latilactobacillus)
Derived from the reference map by orthology, which does not show that the pathway is active here.

## Reactions
* D-Fructose 6-phosphate <=> D-Mannose 6-phosphate. D-Mannose 6-phosphate <=> D-Fructose 6-phosphate (R00772, EC 5.3.1.8). Catalysed by mannose-6-phosphate isomerase: manA (LG542_04035).
* D-Fructose => D-Fructose 6-phosphate. ATP + D-Fructose <=> ADP + D-Fructose 6-phosphate (R00760, EC 2.7.1.4). Catalysed by fructokinase: LG542_07200.
* D-Fructose 6-phosphate => D-Fructose 1,6-bisphosphate. ATP + D-Fructose 6-phosphate <=> ADP + D-Fructose 1,6-bisphosphate (R00756, EC 2.7.1.11). Catalysed by 6-phosphofructokinase 1: pfkA (LG542_05320).
* D-Fructose 1,6-bisphosphate <=> D-Glyceraldehyde 3-phosphate. D-Fructose 1,6-bisphosphate <=> Glycerone phosphate + D-Glyceraldehyde 3-phosphate (R01068, EC 4.1.2.13). Catalysed by fructose-bisphosphate aldolase, class II: fba (LG542_02390).
* D-Glyceraldehyde 3-phosphate <=> Glycerone phosphate (R01015, EC 5.3.1.1). Catalysed by triosephosphate isomerase (TIM): LG542_06495.
* D-Fructose 1-phosphate <=> Glycerone phosphate + D-Glyceraldehyde (R02568, EC 4.1.2.13). Catalysed by fructose-bisphosphate aldolase, class II: fba.
* D-Fructose 1-phosphate => D-Fructose 1,6-bisphosphate. ATP + D-Fructose 1-phosphate <=> ADP + D-Fructose 1,6-bisphosphate (R13203, EC 2.7.1.56). Catalysed by 1-phosphofructokinase: pfkB (LG542_05395).
* D-Fructose => D-Fructose 1-phosphate. Protein N(pi)-phospho-L-histidine + D-Fructose <=> Protein histidine + D-Fructose 1-phosphate (R03232, EC 2.7.1.202). Catalysed by fructose PTS system EIIBC or EIIC component: LG542_05400.
* D-Mannose => D-Mannose 6-phosphate. Protein N(pi)-phospho-L-histidine + D-Mannose <=> Protein histidine + D-Mannose 6-phosphate (R02630, EC 2.7.1.191). Catalysed by mannose PTS system EIIA component: LG542_07945; mannose PTS system EIIAB component: manX (LG542_07000), LG542_07960; mannose PTS system EIIC component: LG542_06995, LG542_07970; mannose PTS system EIID component: LG542_06990, LG542_07965.
* alpha-D-Glucose <=> D-Fructose (R00878, EC 5.3.1.5). Catalysed by xylose isomerase: xylA (LG542_05835).
* D-Sorbitol => Sorbitol 6-phosphate. Protein N(pi)-phospho-L-histidine + D-Sorbitol <=> Protein histidine + Sorbitol 6-phosphate (R05820, EC 2.7.1.198). Catalysed by glucitol/sorbitol PTS system EIIA component: LG542_06865.

Name of this pathway: Fructose and mannose metabolism - Latilactobacillus graminis
KEGG pathway lgm00051
Class: Metabolism > Carbohydrate metabolism
